Toluene degradation - Aquitalea magnusonii
KEGG pathway amah00623
Organism: Aquitalea magnusonii (Prokaryotes > Bacteria > Betaproteobacteria > Aquitalea)
The steps and any description are KEGG's general ones. This genome's genes are matched to them by orthology.
Class: Metabolism > Xenobiotics biodegradation and metabolism

Reactions:
3-Chloro-2-methyldienelactone => 3-Chloro-2-methylmaleylacetate. 3-Chloro-2-methyldienelactone + H2O <=> 3-Chloro-2-methylmaleylacetate (R09220, EC 3.1.1.45). Catalysed by carboxymethylenebutenolidase: DLM_3621, DLM_2252.
2-Chloro-5-methyl-cis-dienelactone => 2-Chloro-5-methylmaleylacetate. 2-Chloro-5-methyl-cis-dienelactone + H2O <=> 2-Chloro-5-methylmaleylacetate (R09222, EC 3.1.1.45). Catalysed by carboxymethylenebutenolidase: DLM_3621, DLM_2252.
